Organism: Chara braunii
Source: MapMan bin assignment (PLAZA 5.0)

Genes assigned to this bin (1):
- CBR_g32699

MapMan bin: Cytoskeleton organisation > microtubular network > microtubule Tubulin heterodimer formation > Augmin gamma-Tubulin Ring Complex recruiting complex > component AUG3
Identifier: 20.1.2.2.3
Parent bin: Cytoskeleton organisation > microtubular network > microtubule Tubulin heterodimer formation > Augmin gamma-Tubulin Ring Complex recruiting complex
